One subsystem of Path2Models BMID000000140699, a genome-scale metabolic model of Micromonospora sp. (strain L5): 1 reaction and 1 gene.
The model assigns no subsystems; reactions are grouped by the KEGG pathway of their KEGG reaction, so a group may be only a fragment of its pathway. Arrows are two-way because the pipeline did not curate directions.

- H(+) + CoA + N-acetyl demethylphosphinothricin <=> acetyl-CoA(4-) + demethyl-phosphinothricin in the intracellular. acetyl-CoA:demethylphosphinothricin N-acetyltransferase (EC 2.3.1.-), encoded by ML5_2951. KEGG R08871.

Subsystem: Phosphonate and phosphinate metabolism